Target: A6JRY5
Organism: Rattus norvegicus (translated from human by orthology)
Identifier: A6JRY5

Regulation collected from pathway and interaction resources:
- Il1r1 activates or inhibits A6JRY5 [HINT, HPRD, InnateDB, NetPath, SIGNOR, Wang; PMID 15866876, 20802483, 22426547, 9371760, 15044087, 9430229, 10854325, 17507369, 7775431]
- Myd88 (Myeloid differentiation primary response protein MyD88) inhibits A6JRY5 [HINT, HPRD, InnateDB, NetPath, SPIKE, Wang; PMID 13679373, 15849357, 9374458, 11880380, 17507369, 9430229]
- A0A8I6A5V4 activates A6JRY5 [CellCall, CellTalkDB, EMBRACE, Fantom5, Guide2Pharma, HINT, HPMR, HPRD, InnateDB, NetPath, Ramilowski2015, SIGNOR, STRING, Wang, connectomeDB2020, iTALK, scConnect; PMID 9820540, 16306937, 20802483, 22426547, 7775431]
- Il1a (Interleukin-1 alpha) activates A6JRY5 [CellCall, CellTalkDB, EMBRACE, Fantom5, Guide2Pharma, HPRD, NetPath, Ramilowski2015, Wang, connectomeDB2020, iTALK, scConnect; PMID 9820540, 17507369, 7775431, 9862719]
- Irak1 acts on A6JRY5 [HINT, HPRD, InnateDB, NetPath, PhosphoPoint, SPIKE, Wang; PMID 9371760, 9374458, 15044087, 9430229]
- Il1rl1 activates A6JRY5 [InnateDB, SIGNOR; PMID 19836339, 35238669]
- Il33 (Interleukin-33) activates A6JRY5 [Guide2Pharma, InnateDB, scConnect; PMID 18450470, 19836339]
- Ptprd acts on A6JRY5 [Cellinker, Wojtowicz2020; PMID 32822567]
- Ptprf acts on A6JRY5 [Cellinker, Wojtowicz2020; PMID 32822567]
- Ptprs acts on A6JRY5 [Cellinker, Wojtowicz2020; PMID 32822567]
- Signalling regulators without a cited paper, each activates A6JRY5: A6IUK8 [Wang]; A6JSX7, Il36b [Guide2Pharma, scConnect]
- Signalling regulators without a cited paper, each inhibits A6JRY5: A6JSX9 [Guide2Pharma, scConnect]; Il1rn [Guide2Pharma, Wang, scConnect]; Irak3 [Wang]
- A0A0G2JSI8 regulates transcription of A6JRY5 [HTRIdb; PMID 20610535]
- Foxp3 regulates transcription of A6JRY5 [HTRIdb; PMID 20554955]
- Transcription factors without a cited paper, each regulates transcription of A6JRY5: Esr2 [TFe, DoRothEA confidence A]
- Binding partners, no direction known: A6I5C4 [HPRD, Wang; PMID 10373529]; A6IWV7 [HPRD, SPIKE, Wang; PMID 12721283, 17145710]; Il1r2 [HINT, HPRD, InnateDB, NetPath, Wang; PMID 20802483, 9862719]; Irak2 [InnateDB, Wang; PMID 12659850]; Irak4 [NetPath, Wang; PMID 17507369]; Sirpa [HPRD, NetPath, SPIKE, Wang; PMID 12483539]